A KEGG organism pathway
Organism: Sphingorhabdus sp. YGSMI21 (Prokaryotes > Bacteria > Alphaproteobacteria > Sphingorhabdus)
Projected from a reference pathway through KEGG orthologs, so not all of it need apply to this organism.

Reactions
- L-Tryptophan => L-Formylkynurenine. L-Tryptophan + Oxygen <=> L-Formylkynurenine (R00678, EC 1.13.11.11, 1.13.11.52). Catalysed by tryptophan 2,3-dioxygenase: CHN51_10275; indoleamine 2,3-dioxygenase: CHN51_12400.
- 2-Amino-3-carboxymuconate semialdehyde => 2-Aminomuconate semialdehyde. 2-Amino-3-carboxymuconate semialdehyde <=> 2-Aminomuconate semialdehyde + CO2 (R04323, EC 4.1.1.45). Catalysed by aminocarboxymuconate-semialdehyde decarboxylase: CHN51_15105.
- 2-Aminomuconate semialdehyde => 2-Aminomuconate. 2-Aminomuconate semialdehyde + NAD+ + H2O <=> 2-Aminomuconate + H+ + NADH (R03889, EC 1.2.1.32). Catalysed by aminomuconate-semialdehyde/2-hydroxymuconate-6-semialdehyde dehydrogenase: CHN51_06960.
- 3-Hydroxyanthranilate => Cinnavalininate. 2 3-Hydroxyanthranilate + 4 Oxygen <=> Cinnavalininate + 2 Superoxide + 2 Hydrogen peroxide + 2 H+ (R02670, EC 1.11.1.21, 1.11.1.6). Catalysed by catalase: CHN51_13690; catalase-peroxidase: katG (CHN51_00955), katG (CHN51_14765).
- Indole-3-acetaldehyde => Indole-3-acetate. Indole-3-acetaldehyde + NAD+ + H2O <=> Indole-3-acetate + NADH + H+ (R02678, EC 1.2.1.3). Catalysed by aldehyde dehydrogenase (NAD+): CHN51_00380, CHN51_03110.
- (Indol-3-yl)acetamide => Indole-3-acetate. (Indol-3-yl)acetamide + H2O <=> Indole-3-acetate + Ammonia (R03096, EC 3.5.1.4). Catalysed by amidase: CHN51_04615.
- 3-Hydroxykynurenamine => 4,8-Dihydroxyquinoline. 3-Hydroxykynurenamine + Oxygen <=> 4,8-Dihydroxyquinoline + Ammonia + Hydrogen peroxide (R04907, EC 1.4.3.4). Catalysed by monoamine oxidase: CHN51_07630.
- 2-Oxoadipate => Glutaryl-CoA. 2-Oxoadipate + CoA + NAD+ <=> Glutaryl-CoA + CO2 + NADH + H+ (R01933, EC 1.2.1.-). Catalysed by dihydrolipoyl dehydrogenase: lpdA (CHN51_04620), lpdA (CHN51_15220), CHN51_15975; 2-oxoglutarate dehydrogenase E2 component (dihydrolipoamide succinyltransferase): CHN51_04625.
- Crotonoyl-CoA => (S)-3-Hydroxybutanoyl-CoA. (S)-3-Hydroxybutanoyl-CoA <=> Crotonoyl-CoA + H2O (R03026, EC 4.2.1.17). Catalysed by enoyl-CoA hydratase: CHN51_12160; 3-hydroxyacyl-CoA dehydrogenase / enoyl-CoA hydratase / 3-hydroxybutyryl-CoA epimerase: CHN51_05370.
- (S)-3-Hydroxybutanoyl-CoA => Acetoacetyl-CoA. (S)-3-Hydroxybutanoyl-CoA + NAD+ <=> Acetoacetyl-CoA + NADH + H+ (R01975, EC 1.1.1.35). Catalysed by 3-hydroxyacyl-CoA dehydrogenase / enoyl-CoA hydratase / 3-hydroxybutyryl-CoA epimerase: CHN51_05370.
- Acetoacetyl-CoA => Acetyl-CoA. 2 Acetyl-CoA <=> CoA + Acetoacetyl-CoA (R00238, EC 2.3.1.9). Catalysed by acetyl-CoA C-acetyltransferase: CHN51_05375, CHN51_07940, CHN51_14395.
- 5-Hydroxy-L-tryptophan => 5-Hydroxy-N-formylkynurenine. 5-Hydroxy-L-tryptophan + Oxygen <=> 5-Hydroxy-N-formylkynurenine (R02702, EC 1.13.11.52). Catalysed by indoleamine 2,3-dioxygenase: CHN51_12400.
- 5-Hydroxykynurenamine => 4,6-Dihydroxyquinoline. 5-Hydroxykynurenamine + H2O + Oxygen <=> 4,6-Dihydroxyquinoline + Ammonia + Hydrogen peroxide + H2O (R04908, EC 1.4.3.4). Catalysed by monoamine oxidase: CHN51_07630.
- Serotonin => 5-Hydroxyindoleacetaldehyde. Serotonin + H2O + Oxygen <=> 5-Hydroxyindoleacetaldehyde + Ammonia + Hydrogen peroxide (R02908, EC 1.4.3.4). Catalysed by monoamine oxidase: CHN51_07630.
- 5-Hydroxyindoleacetaldehyde => 5-Hydroxyindoleacetate. 5-Hydroxyindoleacetaldehyde + NAD+ + H2O <=> 5-Hydroxyindoleacetate + H+ + NADH (R04903, EC 1.2.1.3). Catalysed by aldehyde dehydrogenase (NAD+): CHN51_00380, CHN51_03110.
- Serotonin => Formyl-5-hydroxykynurenamine. Serotonin + Oxygen <=> Formyl-5-hydroxykynurenamine (R02909, EC 1.13.11.52). Catalysed by indoleamine 2,3-dioxygenase: CHN51_12400.
- Melatonin => Formyl-N-acetyl-5-methoxykynurenamine. Melatonin + Oxygen <=> Formyl-N-acetyl-5-methoxykynurenamine (R03628, EC 1.13.11.52). Catalysed by indoleamine 2,3-dioxygenase: CHN51_12400.
- Tryptamine => Indole-3-acetaldehyde. Tryptamine + H2O + Oxygen <=> Indole-3-acetaldehyde + Ammonia + Hydrogen peroxide (R02173, EC 1.4.3.4). Catalysed by monoamine oxidase: CHN51_07630.

Compounds on the reference map, across all species
Acetyl-CoA; L-Tryptophan; Anthranilate; 2-Oxoadipate; L-Kynurenine; Indolepyruvate; Acetoacetyl-CoA; Tryptamine; Indole; Glutaryl-CoA; 3-Hydroxyanthranilate; Indole-3-acetaldehyde; 5-Hydroxy-L-tryptophan; Serotonin; Crotonoyl-CoA; Indole-3-acetate; Indole-3-ethanol; N-Acetylserotonin; 7,8-Dihydroxykynurenate; (S)-3-Hydroxybutanoyl-CoA; 7,8-Dihydro-7,8-dihydroxykynurenate; 4-(2-Aminophenyl)-2,4-dioxobutanoate; Melatonin; 4-Hydroxy-2-quinolinecarboxylic acid; 2-Aminophenol; 2-Aminophenoxazin-3-one; N-Acetylisatin; 2-Aminomuconate; N-Acetylindoxyl; Xanthurenic acid; (Indol-3-yl)acetamide; L-Formylkynurenine; 2,3-Dihydroxyindole; Indole-3-acetaldehyde oxime; 3-Indoleacetonitrile; 3-Hydroxy-L-kynurenine; (Indol-3-yl)glycolaldehyde; gamma-Oxalocrotonate; 2-Formylaminobenzaldehyde; Quinolinate; 2-Aminomuconate semialdehyde; 2-Amino-3-carboxymuconate semialdehyde; 5-Hydroxyindoleacetaldehyde; 5-Hydroxyindoleacetate; 3-Hydroxykynurenamine; 4,8-Dihydroxyquinoline; 5-Hydroxykynurenamine; 4,6-Dihydroxyquinoline; Cinnavalininate; 5-(3'-Carboxy-3'-oxopropenyl)-4,6-dihydroxypicolinate; Formyl-N-acetyl-5-methoxykynurenamine; 6-Hydroxymelatonin; 3-Methylindolepyruvate; 4-(2-Amino-3-hydroxyphenyl)-2,4-dioxobutanoate; 5-Hydroxyindolepyruvate; Formyl-5-hydroxykynurenamine; 5-Hydroxy-N-formylkynurenine; 5-Hydroxykynurenine; 4-(2-Amino-5-hydroxyphenyl)-2,4-dioxobutanoate; Formylanthranilate; 5-(2'-Formylethyl)-4,6-dihydroxypicolinate; 5-(2'-Carboxyethyl)-4,6-dihydroxypicolinate; 5-(3'-Carboxy-3'-oxopropyl)-4,6-dihydroxypicolinate; Indoxyl; 5-Methoxytryptamine; 5-Methoxyindoleacetate; 6-Hydroxykynurenate; 8-Methoxykynurenate; 3-Methoxyanthranilate; 5-Hydroxyindoleacetylglycine; 3-Methyldioxyindole; 2-Formaminobenzoylacetate; Glucobrassicin; N-Methylserotonin; N-Methyltryptamine; Skatole; Picolinic acid; Indolylmethylthiohydroximate; Indolylmethyl-desulfoglucosinolate; S-(Indolylmethylthiohydroximoyl)-L-cysteine; N-Hydroxyl-tryptamine; (R)-(Indol-3-yl)lactate; 2-Oxoindole-3-acetate

Name of this pathway: Tryptophan metabolism - Sphingorhabdus sp. YGSMI21
KEGG pathway sphy00380
Class: Metabolism > Amino acid metabolism

Related pathways
- Glycolysis / Gluconeogenesis; Benzoate degradation; Phenylalanine, tyrosine and tryptophan biosynthesis; Aminobenzoate degradation; Nicotinate and nicotinamide metabolism
